A KEGG organism pathway
Organism: Balaenoptera musculus (blue whale) (Eukaryotes > Animals > Mammals > Artiodactyla)
Genes are placed on KEGG's reference pathway by orthology. The organism may not use every step.

[Reaction sequence 1]
1. [Protein]-L-serine => (Xyl)1 (Ser)1. UDP-D-xylose + [Protein]-L-serine <=> UDP + G00154 (R05925, EC 2.4.2.26). Catalysed by protein xylosyltransferase: XYLT1 (118881112), XYLT2 (118886953).
2. (Xyl)1 (Ser)1 => (Gal)1 (Xyl)1 (Ser)1. UDP-D-galactose + G00154 <=> UDP + G00155 (R05926, EC 2.4.1.133). Catalysed by xylosylprotein 4-beta-galactosyltransferase: B4GALT7 (118892089).
3. (Gal)1 (Xyl)1 (Ser)1 => (Gal)2 (Xyl)1 (Ser)1. UDP-D-galactose + G00155 <=> UDP + G00156 (R05927, EC 2.4.1.134). Catalysed by galactosylxylosylprotein 3-beta-galactosyltransferase: B3GALT6 (118891306).
4. (Gal)2 (Xyl)1 (Ser)1 => (Gal)2 (GlcA)1 (Xyl)1 (Ser)1. UDP-D-glucuronate + G00156 <=> UDP + G00157 (R05928, EC 2.4.1.135). Catalysed by galactosylgalactosylxylosylprotein 3-beta-glucuronosyltransferase 3: B3GAT3 (118899058).

[Reaction sequence 2]
1. (Gal)2 (GlcA)1 (Xyl)1 (Ser)1 => (Gal)2 (GalNAc)1 (GlcA)1 (Xyl)1 (Ser)1. UDP-N-acetyl-D-galactosamine + G00157 <=> UDP + G00158 (R05929, EC 2.4.1.174). Catalysed by chondroitin sulfate N-acetylgalactosaminyltransferase 1/2: CSGALNACT2 (118882632), CSGALNACT1 (118887822).
2. (Gal)2 (GalNAc)1 (GlcA)1 (Xyl)1 (Ser)1 => (Gal)2 (GalNAc)1 (GlcA)2 (Xyl)1 (Ser)1. UDP-D-glucuronate + G00158 <=> UDP + G00159 (R05931, EC 2.4.1.226). Catalysed by chondroitin polymerizing factor: CHPF (118897852); chondroitin polymerizing factor 2: CHPF2 (118900760); chondroitin sulfate synthase: CHSY1 (118890856), CHSY3 (118893444).
3. (Gal)2 (GalNAc)1 (GlcA)2 (Xyl)1 (Ser)1 => (Gal)2 (GalNAc)2 (GlcA)2 (Xyl)1 (Ser)1. UDP-N-acetyl-D-galactosamine + G00159 <=> UDP + G00160 (R05932, EC 2.4.1.175). Catalysed by chondroitin polymerizing factor: CHPF; chondroitin sulfate synthase: CHSY1, CHSY3.

[Further reactions]
- Chondroitin <=> Dermatan (R04104, EC 5.1.3.19). Catalysed by chondroitin-glucuronate 5-epimerase: DSEL (118880153), DSE (118905246).

[Other genes on the map]
- CHST11 (118901516): carbohydrate sulfotransferase 11 [K01017; EC 2.8.2.5]
- CHST3 (118882979): carbohydrate sulfotransferase 3 [K01020; EC 2.8.2.17]
- UST (118905336): uronyl 2-sulfotransferase [K03193; EC 2.8.2.-]
- CHST12 (118880537): carbohydrate sulfotransferase 12 [K04742; EC 2.8.2.5]
- CHST7 (118888516): carbohydrate sulfotransferase 7 [K04743; EC 2.8.2.17]
- CHST13 (118903354): carbohydrate sulfotransferase 13 [K07779; EC 2.8.2.5]
- CHST14 (118888392): carbohydrate sulfotransferase 14 [K08105; EC 2.8.2.35]
- CHST15 (118882958): carbohydrate sulfotransferase 15 [K08106; EC 2.8.2.33]

The pathway described above: Glycosaminoglycan biosynthesis - chondroitin sulfate / dermatan sulfate - Balaenoptera musculus (blue whale)
KEGG pathway bmus00532
Class: Metabolism > Glycan biosynthesis and metabolism

[Modules complete in this genome]
- Glycosaminoglycan biosynthesis, linkage tetrasaccharide (M00057)
- Glycosaminoglycan biosynthesis, chondroitin sulfate backbone (M00058)
